Path2Models BMID000000141464: Anthocyanin biosynthesis
Organism: Arabidopsis lyrata subsp. lyrata
4 reactions and 1 gene.
The model assigns no subsystems; reactions are grouped by the KEGG pathway of their KEGG reaction, so a group may be only a fragment of its pathway. Arrows are two-way because the pipeline did not curate directions.

1. R07874 (MNXR60541_i), EC 2.4.1.-
   H(+) + UDP + Pelargonin ⇌ UDP-D-glucose(2-) + Pelargonidin 3-glucoside  (intracellular)
   Genes: LOC9306408
   KEGG R07874

2. R06546 (MNXR60176_i), EC 2.4.1.-
   H(+) + UDP + cyanidin 3,5-di-O-beta-D-glucoside ⇌ cyanidin 3-O-beta-D-glucoside + UDP-D-glucose(2-)  (intracellular)
   Genes: LOC9306408
   KEGG R06546

3. R07911 (MNXR60564_i), EC 2.4.1.-
   H(+) + UDP + delphinidin-3,5-diglucoside ⇌ 2 H(+) + UDP-D-glucose(2-) + Mirtillin  (intracellular)
   Genes: LOC9306408
   KEGG R07911

4. R06547 (MNXR60177_i), EC 2.4.1.-
   cyanidin 3-(p-coumaroyl)-glucoside ⇌ Shisonin  (intracellular)
   Genes: LOC9306408
   KEGG R06547